Organism: Propionibacterium cyclohexanicum. Proteins placed by automatic annotation (unreviewed entries).

Member: D-glycero-beta-D-manno-heptose 1-phosphate adenylyltransferase (EC 2.7.7.70). Genes: SAMN05443377_11352 (A0A1H9SJE7)
  D-glycero-beta-D-manno-heptose 1-phosphate + ATP + H(+) = ADP-D-glycero-beta-D-manno-heptose + diphosphate [RHEA:27465]

Pathway: LPS core biosynthesis (bacterial outer membrane biogenesis) in Propionibacterium cyclohexanicum.
